UMP biosynthesis via salvage pathway in Rubrobacter xylanophilus

Class: Pyrimidine metabolism. Proteins placed by automatic annotation (unreviewed entries).

Sub-pathway: UMP from uracil
Step 1 of 1: uracil phosphoribosyltransferase (EC 2.4.2.9). Genes: upp (RxyAA322_09850, A0A510HGQ2)
  UMP + diphosphate = 5-phospho-alpha-D-ribose 1-diphosphate + uracil [RHEA:13017]
